# Biosynthesis of various plant secondary metabolites - Ensifer adhaerens OV14
KEGG pathway ead00999
Organism: Ensifer adhaerens OV14 (Prokaryotes > Bacteria > Alphaproteobacteria > Ensifer)
Derived from the reference map by orthology, which does not show that the pathway is active here.
Class: Metabolism > Biosynthesis of other secondary metabolites

## Reactions
  L-Methionine => S-Adenosyl-L-methionine. Orthophosphate + Diphosphate + S-Adenosyl-L-methionine <=> ATP + L-Methionine + H2O (R00177, EC 2.5.1.6). Catalysed by S-adenosylmethionine synthetase: metK (OV14_1334).
  cis-beta-D-Glucosyl-2-hydroxycinnamate => cis-2-Hydroxycinnamate. cis-beta-D-Glucosyl-2-hydroxycinnamate + H2O <=> cis-2-Hydroxycinnamate + D-Glucose (R04998, EC 3.2.1.21). Catalysed by beta-glucosidase: OV14_0411.
  3-Dehydroshikimate => 3,5-Dehydroshikimate. 3-Dehydroshikimate + NADP+ <=> 3,5-Dehydroshikimate + NADPH + H+ (R12885, EC 1.1.1.25). Catalysed by shikimate dehydrogenase: aroE (OV14_0879).
